Organism: Bordetella trematum. Proteins placed by automatic annotation (unreviewed entries).

Sub-pathway: D-glyceraldehyde 3-phosphate and glycerone phosphate from D-glucose
Step 2 of 4: glucose-6-phosphate isomerase (EC 5.3.1.9). Genes: pgi (SAMEA3906487_01809, A0A157PE69)
  alpha-D-glucose 6-phosphate = beta-D-fructose 6-phosphate [RHEA:11816]
Step 4 of 4: fructose-bisphosphate aldolase (EC 4.1.2.13). Genes: cbbA (SAMEA3906487_02212, A0A157NZK9)
  beta-D-fructose 1,6-bisphosphate = D-glyceraldehyde 3-phosphate + dihydroxyacetone phosphate [RHEA:14729]

Sub-pathway: D-glyceraldehyde 3-phosphate from glycerone phosphate
Step 1 of 1: triose-phosphate isomerase (EC 5.3.1.1). Genes: tpiA (SAMEA3906487_00194, A0A157S7B6)
  D-glyceraldehyde 3-phosphate = dihydroxyacetone phosphate [RHEA:18585]

Sub-pathway: pyruvate from D-glyceraldehyde 3-phosphate
Step 2 of 5: phosphoglycerate kinase (EC 2.7.2.3). Genes: pgk (SAMEA3906487_02174, A0A157NUE1)
  (2R)-3-phosphoglycerate + ATP = (2R)-3-phospho-glyceroyl phosphate + ADP [RHEA:14801]
Step 3 of 5: phosphoglycerate mutase (2,3-diphosphoglycerate-dependent) (EC 5.4.2.11); phosphoglycerate mutase (2,3-diphosphoglycerate-independent) (EC 5.4.2.12). Genes: gpmA (SAMEA3906487_01480, A0A157RDS3)
  (2R)-2-phosphoglycerate = (2R)-3-phosphoglycerate [RHEA:15901]
Step 4 of 5: phosphopyruvate hydratase (EC 4.2.1.11). Genes: eno (SAMEA3906487_02617, A0A157N1R2)
  (2R)-2-phosphoglycerate = phosphoenolpyruvate + H2O [RHEA:10164]
Step 5 of 5: pyruvate kinase (EC 2.7.1.40). Genes: pykA (SAMEA3906487_00470, A0A157S8U9)
  pyruvate + ATP = phosphoenolpyruvate + ADP + H(+) [RHEA:18157]

Pathway: glycolysis (carbohydrate degradation) in Bordetella trematum.
